Malonyl-CoA biosynthesis in Verticillium alfalfae VaMs.102

Class: Lipid metabolism. Proteins placed by automatic annotation (unreviewed entries).

Sub-pathway: malonyl-CoA from acetyl-CoA
Step 1 of 1: biotin carboxylase (EC 6.3.4.14); acetyl-CoA carboxylase (EC 6.4.1.2). Genes: VDBG_02755 (C9SEQ3)
  N(6)-biotinyl-L-lysyl-[protein] + hydrogencarbonate + ATP = N(6)-carboxybiotinyl-L-lysyl-[protein] + ADP + phosphate + H(+) [RHEA:13501]
  hydrogencarbonate + acetyl-CoA + ATP = malonyl-CoA + ADP + phosphate + H(+) [RHEA:11308]
